Organism: Smittium angustum. Proteins placed by automatic annotation (unreviewed entries).

Member: 2-(3-amino-3-carboxypropyl)histidine synthase (EC 2.5.1.108). Genes: BB558_003108 (A0A2U1J6Y4)
  L-histidyl-[translation elongation factor 2] + S-adenosyl-L-methionine = 2-[(3S)-amino-3-carboxypropyl]-L-histidyl-[translation elongation factor 2] + S-methyl-5'-thioadenosine + H(+) [RHEA:36783]
Member: diphthine methyl ester synthase (EC 2.1.1.314). Genes: BB558_002844 (A0A2U1J7G6)
  2-[(3S)-amino-3-carboxypropyl]-L-histidyl-[translation elongation factor 2] + 4 S-adenosyl-L-methionine = diphthine methyl ester-[translation elongation factor 2] + 4 S-adenosyl-L-homocysteine + 3 H(+) [RHEA:42652]
Member. Genes: BB558_001515 (A0A2U1J092)
  2 [3Fe-4S](0)-[protein] + 2 Fe(2+)-[Dph3] + NADH = 2 [4Fe-4S](1+)-[protein] + 2 [Dph3] + NAD(+) + H(+) [RHEA:71239]
  [3Fe-4S](1+)-[protein] + Fe(2+)-[Dph3] = [3Fe-4S](0)-[protein] + Fe(3+)-[Dph3] [RHEA:71235]
Other members. Genes: BB558_003555 (A0A2U1J5N7)

Pathway: peptidyl-diphthamide biosynthesis (protein modification) in Smittium angustum.
